Organism: Sulfitobacter undariae. Proteins placed by automatic annotation (unreviewed entries).

Sub-pathway: UDP from UMP (UMPK route)
Step 1 of 1: UMP kinase (EC 2.7.4.22). Genes: pyrH (GGR95_002217, A0A7W6E6X9)
  UMP + ATP = UDP + ADP [RHEA:24400]

Sub-pathway: CTP from UDP
Step 2 of 2: CTP synthase (glutamine hydrolyzing) (EC 6.3.4.2). Genes: pyrG (GGR95_000599, A0A7W6E1I3)
  UTP + L-glutamine + ATP + H2O = CTP + L-glutamate + ADP + phosphate + 2 H(+) [RHEA:26426]
  L-glutamine + H2O = L-glutamate + NH4(+) [RHEA:15889]
  UTP + NH4(+) + ATP = CTP + ADP + phosphate + 2 H(+) [RHEA:16597]

Pathway: CTP biosynthesis via de novo pathway (pyrimidine metabolism) in Sulfitobacter undariae.
